Malonyl-CoA biosynthesis in Roseisalinus antarcticus

Class: Lipid metabolism. Proteins placed by automatic annotation (unreviewed entries).

Sub-pathway: malonyl-CoA from acetyl-CoA
Step 1 of 1: biotin carboxylase (EC 6.3.4.14). Genes: accC (ROA7023_04082, A0A1Y5U164)
  N(6)-biotinyl-L-lysyl-[protein] + hydrogencarbonate + ATP = N(6)-carboxybiotinyl-L-lysyl-[protein] + ADP + phosphate + H(+) [RHEA:13501]
Step 1 of 1: acetyl-CoA carboxytransferase (EC 2.1.3.15). Genes: accA (ROA7023_00602, A0A1Y5RNX4), accD (ROA7023_02655, A0A1Y5T8D9)
  N(6)-carboxybiotinyl-L-lysyl-[protein] + acetyl-CoA = N(6)-biotinyl-L-lysyl-[protein] + malonyl-CoA [RHEA:54728]
